Organism: Chlamydomonas reinhardtii
Source: ChlamyCyc 9.0 (computationally predicted pathway/genome database)

Steps:
1. (S)-coclaurine + a reduced [NADPH-hemoprotein reductase] + oxygen => (S)-6-O-methylnorlaudanosoline + an oxidized [NADPH-hemoprotein reductase] + H2O (EC 1.14.14)
   no enzyme is linked to this step in the database
2. S-adenosyl-L-methionine + (S)-6-O-methylnorlaudanosoline => S-adenosyl-L-homocysteine + (S)-norreticuline + H+ (EC 2.1.1.121)
   no enzyme is linked to this step in the database
3. S-adenosyl-L-methionine + (S)-norreticuline => (S)-norlaudanine + S-adenosyl-L-homocysteine + H+ (EC 2.1.1)
   no enzyme is linked to this step in the database
4. S-adenosyl-L-methionine + (S)-norlaudanine => (S)-tetrahydropapaverine + S-adenosyl-L-homocysteine + H+ (EC 2.1.1)
   no enzyme is linked to this step in the database
5. S-adenosyl-L-methionine + (S)-reticuline => H+ + (S)-laudanine + S-adenosyl-L-homocysteine (EC 2.1.1.291)
   no enzyme is linked to this step in the database
6. S-adenosyl-L-methionine + (S)-laudanine => (S)-laudanosine + S-adenosyl-L-homocysteine + H+ (EC 2.1.1)
   no enzyme is linked to this step in the database
7. (S)-laudanosine => (S)-tetrahydropapaverine
   no enzyme is linked to this step in the database
8. (S)-tetrahydropapaverine + an oxidized unknown electron carrier => dihydropapaverine + a reduced unknown electron carrier + H+
   enzyme: tetrahydropapaverine oxidase, encoded by Cre11.g476600; evidence: computational
   follows step 4
9. dihydropapaverine + an oxidized unknown electron carrier => papaverine + a reduced unknown electron carrier
   enzyme: tetrahydropapaverine oxidase, encoded by Cre11.g476600; evidence: computational

Genes (1): Cre11.g476600

The pathway described above is: papaverine biosynthesis

Identifier: PWY-7363
Pathway class: Isoquinoline and Benzylisoquinoline Alkaloid Biosynthesis
Evidence: computational

Summary:
Supporting evidence for this pathway in Chlamydomonas reinhardtii: Enzyme(s) that catalyzes one or more of the key reactions in this pathway were predicted in Chlamydomonas reinhardtii.

Summary from MetaCyc:

Papaverine is a benzylisoquinoline alkaloid that was first discovered in 1848. It is usually found a minor component in most of the opium poppy varieties. Papaverine has several medicinal activities such as antispasmodic [PMID 6529614] and vasodilatory. It has been used in clinic treatment of cerebral vasospasm [PMID 15990041]. Its biosynthetic route was initially proposed almost a century ago however is still controversial and under debate. Mainly there are two proposed routes, the N-demethylation pathway starting from (S)-reticuline as supported by a recent radio tracer study [PMID 20494383], and the (S)-coclaurine-derived pathway, supported by comparative transcriptome evidence [PMID 23738019]. Only three enzymes of the proposed routes have been identified and characterized, namely 7OMT in the N-demethylation pathway, N7OMT in the (S)-coclaurine-derived pathway, and an oxidase catalyzes the last step shared by both routes.
